TCA cycle in Nocardia thailandica NBRC 100428
Subsystem of EMBL GEMs Nocardia thailandica NBRC 100428, a genome-scale metabolic model of Nocardia thailandica NBRC 100428. It holds 3 reactions and 5 genes.
The model file names no subsystems; reactions are grouped by the subsystem or pathway that their identifiers have in BiGG, VMH, KEGG or MetaCyc, so a group may be only a fragment of its pathway.

- ATP + Bicarbonate + Pyruvate -> ADP + H+ + Oxaloacetate + Phosphate in the cytosol. Pyruvate carboxylase (EC 6.4.1.1), encoded by WP_043653979.1 or WP_043655182.1.
- NAD+ + Dihydrolipoamide -> H+ + NADH + Lipoamide in the cytosol. Pyruvate dehydrogenase (dihydrolipoamide dehydrogenase) reversible (EC 1.8.1.4), encoded by WP_043658743.1 or (WP_043648309.1 and WP_043655622.1).
- 2-Oxoglutarate + H+ + Lipoamide <-> CO2 + S Succinyldihydrolipoamide in the cytosol. Oxoglutarate dehydrogenase (lipoamide) (EC 1.2.4.2), no gene assigned.